One subsystem of EMBL GEMs Piscicoccus intestinalis NBRC 104926, a genome-scale metabolic model of Piscicoccus intestinalis NBRC 104926: 11 reactions and 13 genes.
The model file names no subsystems; reactions are grouped by the subsystem or pathway that their identifiers have in BiGG, VMH, KEGG or MetaCyc, so a group may be only a fragment of its pathway.

reaction | equation | compartment | EC | gene rule | PMID
Beta-D-Glucose-6-phosphate NADP+ 1-oxoreductase | NADP+ + Beta D glucose 6 phosphate => 6-phospho-D-glucono-1,5-lactone + H+ + NADPH | cytosol | 1.1.1.49 | WP_068433363.1 | -
Glucose 6-phosphate dehydrogenase | D-Glucose 6-phosphate + NADP+ <=> 6-phospho-D-glucono-1,5-lactone + H+ + NADPH | cytosol | 1.1.1.49 | WP_068425408.1 or WP_068433363.1 | -
6-phosphogluconolactonase | 6-phospho-D-glucono-1,5-lactone + H2O => 6-Phospho-D-gluconate + H+ | cytosol | 3.1.1.31 | WP_084343246.1 | -
Phosphogluconate dehydrogenase | 6-Phospho-D-gluconate + NADP+ => CO2 + NADPH + D-Ribulose 5-phosphate | cytosol | 1.1.1.44 | WP_068430854.1 or WP_084343052.1 | -
Ribulose 5-phosphate 3-epimerase | D-Ribulose 5-phosphate <=> D-Xylulose 5-phosphate | cytosol | 5.1.3.1 | WP_068434455.1 | -
Transketolase | Alpha-D-Ribose 5-phosphate + D-Xylulose 5-phosphate <=> Glyceraldehyde 3-phosphate + Sedoheptulose 7-phosphate | cytosol | 2.2.1.1 | WP_068425411.1 or (WP_068427303.1 and WP_068427305.1) | -
Transaldolase | Glyceraldehyde 3-phosphate + Sedoheptulose 7-phosphate <=> D-Erythrose 4-phosphate + D-Fructose 6-phosphate | cytosol | 2.2.1.2 | WP_068427426.1 | -
Sedoheptulose 1,7-bisphosphate D-glyceraldehyde-3-phosphate-lyase | Sedoheptulose 1,7-bisphosphate <=> Dihydroxyacetone phosphate + D-Erythrose 4-phosphate | cytosol | 4.1.2.13 | - | -
Transketolase | D-Erythrose 4-phosphate + D-Xylulose 5-phosphate <=> D-Fructose 6-phosphate + Glyceraldehyde 3-phosphate | cytosol | 2.2.1.1 | WP_068425411.1 or (WP_068427303.1 and WP_068427305.1) | -
Phosphofructokinase (s7p) | ATP + Sedoheptulose 7-phosphate => ADP + H+ + Sedoheptulose 1,7-bisphosphate | cytosol | 2.7.1.11 | WP_084343214.1 | -
Ribose-5-phosphate isomerase | Alpha-D-Ribose 5-phosphate <=> D-Ribulose 5-phosphate | cytosol | 5.3.1.6 | WP_068427165.1 or WP_068432729.1 | -

Subsystem: Pentose phosphate pathway